A KEGG organism pathway
Organism: Aristaeella hokkaidonensis (Prokaryotes > Bacteria > Clostridia > Aristaeella)
Projected from a reference pathway through KEGG orthologs, so not all of it need apply to this organism.
Only part of this genome's gene assignments is listed here.

Reactions:
- Riboflavin => FMN. ATP + Riboflavin <=> ADP + FMN (R00549, EC 2.7.1.26). Catalysed by riboflavin kinase / FMN adenylyltransferase: JYE49_03800.
- FMN => FAD. ATP + FMN <=> Diphosphate + FAD (R00161, EC 2.7.7.2). Catalysed by riboflavin kinase / FMN adenylyltransferase: JYE49_03800.
- 2,5-Diamino-6-(5-phospho-D-ribosylamino)pyrimidin-4(3H)-one => 2,5-Diamino-6-(5-phospho-D-ribitylamino)pyrimidin-4(3H)-one. 2,5-Diamino-6-(5-phospho-D-ribosylamino)pyrimidin-4(3H)-one + NADH + H+ <=> 2,5-Diamino-6-(5-phospho-D-ribitylamino)pyrimidin-4(3H)-one + NAD+ (R09375, EC 1.1.1.302). Catalysed by 2,5-diamino-6-(ribosylamino)-4(3H)-pyrimidinone 5'-phosphate reductase: JYE49_08780.
- 2,5-Diamino-6-(5-phospho-D-ribosylamino)pyrimidin-4(3H)-one => 2,5-Diamino-6-(5-phospho-D-ribitylamino)pyrimidin-4(3H)-one. 2,5-Diamino-6-(5-phospho-D-ribosylamino)pyrimidin-4(3H)-one + NADPH + H+ <=> 2,5-Diamino-6-(5-phospho-D-ribitylamino)pyrimidin-4(3H)-one + NADP+ (R09376, EC 1.1.1.302). Catalysed by 2,5-diamino-6-(ribosylamino)-4(3H)-pyrimidinone 5'-phosphate reductase: JYE49_08780.
- Dimethylallyl diphosphate => Dimethylallyl phosphate. Dimethylallyl diphosphate + H2O <=> Dimethylallyl phosphate + Orthophosphate (R12896, EC 3.6.1.-). Catalysed by ADP-ribose diphosphatase: JYE49_06820, JYE49_14110.
- Prenol => Dimethylallyl phosphate. Prenol + ATP <=> Dimethylallyl phosphate + ADP (R12897, EC 2.7.1.-). Catalysed by hydroxyethylthiazole kinase: thiM (JYE49_02215).

Name of this pathway: Riboflavin metabolism - Aristaeella hokkaidonensis
KEGG pathway ahc00740
Class: Metabolism > Metabolism of cofactors and vitamins
